Hexose metabolism in Origma solitaria

Class: Carbohydrate metabolism. Proteins placed by automatic annotation (unreviewed entries).

Member: aldose 1-epimerase (EC 5.1.3.3). Genes: Galm (ORISOL_R14789, A0A7K6DQ81)
  alpha-D-glucose = beta-D-glucose [RHEA:10264]
  alpha-D-galactose = beta-D-galactose [RHEA:28675]
Member: hexokinase (EC 2.7.1.1); glucokinase (EC 2.7.1.2). Genes: Hk2_0 (ORISOL_R08358, A0A7K6DHX9), Hk1 (ORISOL_R00121, A0A7K6DTM5)
  D-glucose + ATP = D-glucose 6-phosphate + ADP + H(+) [RHEA:17825]
  a D-hexose + ATP = a D-hexose 6-phosphate + ADP + H(+) [RHEA:22740]
  D-fructose + ATP = D-fructose 6-phosphate + ADP + H(+) [RHEA:16125]
Member: hexokinase (EC 2.7.1.1); glucokinase (EC 2.7.1.2). Genes: Gck (ORISOL_R12959, A0A7K6CX37), Hk2_1 (ORISOL_R01993, A0A7K6DLE2)
  D-glucose + ATP = D-glucose 6-phosphate + ADP + H(+) [RHEA:17825]
  a D-hexose + ATP = a D-hexose 6-phosphate + ADP + H(+) [RHEA:22740]
  D-fructose + ATP = D-fructose 6-phosphate + ADP + H(+) [RHEA:16125]
  D-mannose + ATP = D-mannose 6-phosphate + ADP + H(+) [RHEA:11028]
